Pathway: Streptomycin biosynthesis - Ornithinimicrobium faecis
KEGG pathway ofa00521
Organism: Ornithinimicrobium faecis (Prokaryotes > Bacteria > Actinomycetota > Ornithinimicrobium)
Derived from the reference map by orthology, which does not show that the pathway is active here.
Class: Metabolism > Biosynthesis of other secondary metabolites

Reactions
- D-Glucose 1-phosphate <=> D-Glucose 6-phosphate (R08639, EC 5.4.2.2). Catalysed by phosphoglucomutase: pgm (NF556_17170).
- D-Glucose 6-phosphate <=> 1D-myo-Inositol 3-phosphate (R07324, EC 5.5.1.4). Catalysed by myo-inositol-1-phosphate synthase: NF556_21195.
- 1D-myo-Inositol 3-phosphate => myo-Inositol. 1D-myo-Inositol 3-phosphate + H2O <=> myo-Inositol + Orthophosphate (R01187, EC 3.1.3.25). Catalysed by myo-inositol-1(or 4)-monophosphatase: NF556_16860.
- D-Glucose => D-Glucose 6-phosphate. ATP + D-Glucose <=> ADP + D-Glucose 6-phosphate (R00299, EC 2.7.1.2). Catalysed by glucokinase: NF556_06840, NF556_08500, NF556_08505.
